EMBL GEMs Flavobacterium hydatis DSM 2063: Membrane Lipid Metabolism
Organism: Flavobacterium hydatis DSM 2063
45 reactions and 28 genes.
The model file names no subsystems; reactions are grouped by the subsystem or pathway that their identifiers have in BiGG, VMH, KEGG or MetaCyc, so a group may be only a fragment of its pathway.

1. Acetyl-CoA C-acyltransferase (decanoyl-CoA) (r), EC 2.3.1.9
   3-Oxododecanoyl-CoA + CoA → Acetyl-CoA + Decanoyl-CoA (n-C10:0CoA)  (cytosol)
   Genes: WP_035622813.1 or WP_035624506.1

2. Acetyl-CoA C-acetyltransferase, EC 2.3.1.9
   2 Acetyl-CoA ⇌ Acetoacetyl-CoA + CoA  (cytosol)
   Genes: WP_035621375.1 or WP_035622813.1 or WP_035624506.1

3. 3-hydroxyacyl-CoA dehydrogenase (acetoacetyl-CoA), EC 1.1.1.35
   Acetoacetyl-CoA + H+ + NADH ⇌ (S)-3-Hydroxybutanoyl-CoA + NAD+  (cytosol)
   Genes: WP_035620912.1

4. 3-hydroxyacyl-CoA dehydratase (3-hydroxybutanoyl-CoA), EC 4.2.1.55
   (S)-3-Hydroxybutanoyl-CoA ⇌ Crotonoyl-CoA + H2O  (cytosol)
   Genes: WP_035618577.1 or WP_035626258.1

5. Acyl-CoA dehydrogenase (butanoyl-CoA), EC 1.3.99.3
   Butanoyl-CoA + FAD ⇌ Crotonoyl-CoA + FADH2  (cytosol)
   Genes: WP_035619722.1

6. 3-ketoacyl-CoA thiolase, EC 2.3.1.9
   Acetoacetyl-CoA + CoA → 2 Acetyl-CoA  (cytosol)
   Genes: WP_035622813.1

7. Acetyl-CoA C-acyltransferase (butanoyl-CoA) (r), EC 2.3.1.9
   Acetyl-CoA + Butanoyl-CoA ⇌ 3-Oxohexanoyl-CoA + CoA  (cytosol)
   Genes: WP_035622813.1 or WP_035624506.1

8. 3-hydroxyacyl-CoA dehydrogenase (3-oxohexanoyl-CoA), EC 1.1.1.35
   3-Oxohexanoyl-CoA + H+ + NADH ⇌ (S)-3-Hydroxyhexanoyl-CoA + NAD+  (cytosol)
   Genes: WP_035620912.1 or WP_035624503.1

9. 3-hydroxyacyl-CoA dehydratase (3-hydroxyhexanoyl-CoA), EC 4.2.1.74
   (S)-3-Hydroxyhexanoyl-CoA ⇌ H2O + Trans-Hex-2-enoyl-CoA  (cytosol)
   Genes: WP_035617453.1 or WP_035618577.1 or WP_035626258.1

10. Acyl-CoA dehydrogenase (hexanoyl-CoA), EC 1.3.99.3
   FAD + Hexanoyl-CoA (n-C6:0CoA) ⇌ FADH2 + Trans-Hex-2-enoyl-CoA  (cytosol)
   Genes: WP_035619722.1

11. Acetyl-CoA C-acyltransferase (hexanoyl-CoA) (r), EC 2.3.1.9
   Acetyl-CoA + Hexanoyl-CoA (n-C6:0CoA) ⇌ 3-Oxooctanoyl-CoA + CoA  (cytosol)
   Genes: WP_035622813.1 or WP_035624506.1

12. 3-hydroxyacyl-CoA dehydrogenase (3-oxooctanoyl-CoA), EC 1.1.1.35
   3-Oxooctanoyl-CoA + H+ + NADH ⇌ (S)-3-Hydroxyoctanoyl-CoA + NAD+  (cytosol)
   Genes: WP_035620912.1 or WP_035624503.1

13. 3-hydroxyacyl-CoA dehydratase (3-hydroxyoctanoyl-CoA), EC 4.2.1.74
   (S)-3-Hydroxyoctanoyl-CoA ⇌ H2O + Trans-Oct-2-enoyl-CoA  (cytosol)
   Genes: WP_035617453.1 or WP_035618577.1 or WP_035626258.1

14. Acyl-CoA dehydrogenase (octanoyl-CoA), EC 1.3.99.3
   FAD + Octanoyl-CoA (n-C8:0CoA) ⇌ FADH2 + Trans-Oct-2-enoyl-CoA  (cytosol)
   Genes: WP_035619722.1

15. Acetyl-CoA C-acyltransferase (octanoyl-CoA) (r), EC 2.3.1.9
   Acetyl-CoA + Octanoyl-CoA (n-C8:0CoA) ⇌ 3-Oxodecanoyl-CoA + CoA  (cytosol)
   Genes: WP_035622813.1 or WP_035624506.1

16. 3-hydroxyacyl-CoA dehydrogenase (3-oxodecanoyl-CoA), EC 1.1.1.35
   3-Oxodecanoyl-CoA + H+ + NADH ⇌ (S)-3-Hydroxydecanoyl-CoA + NAD+  (cytosol)
   Genes: WP_035620912.1 or WP_035624503.1

17. 3-hydroxyacyl-CoA dehydratase (3-hydroxydecanoyl-CoA), EC 4.2.1.74
   (S)-3-Hydroxydecanoyl-CoA ⇌ Trans-Dec-2-enoyl-CoA + H2O  (cytosol)
   Genes: WP_035617453.1 or WP_035618577.1 or WP_035626258.1

18. Acyl-CoA dehydrogenase (decanoyl-CoA), EC 1.3.99.3
   Decanoyl-CoA (n-C10:0CoA) + FAD ⇌ Trans-Dec-2-enoyl-CoA + FADH2  (cytosol)
   Genes: WP_035619722.1

19. Acetyl-CoA C-acyltransferase (dodecanoyl-CoA) (r), EC 2.3.1.9
   Acetyl-CoA + Dodecanoyl-CoA (n-C12:0CoA) ⇌ 3-Oxotetradecanoyl-CoA + CoA  (cytosol)
   Genes: WP_035622813.1 or WP_035624506.1

20. 3-hydroxyacyl-CoA dehydrogenase (3-oxotetradecanoyl-CoA), EC 1.1.1.35
   3-Oxotetradecanoyl-CoA + H+ + NADH ⇌ (S)-3-Hydroxytetradecanoyl-CoA + NAD+  (cytosol)
   Genes: WP_035620912.1 or WP_035624503.1

21. 3-hydroxyacyl-CoA dehydratase (3-hydroxytetradecanoyl-CoA), EC 4.2.1.74
   (S)-3-Hydroxytetradecanoyl-CoA ⇌ H2O + Trans-Tetradec-2-enoyl-CoA  (cytosol)
   Genes: WP_035617453.1 or WP_035618577.1 or WP_035626258.1

22. Acyl-CoA dehydrogenase (tetradecanoyl-CoA), EC 1.3.99.3
   FAD + Tetradecanoyl-CoA (n-C14:0CoA) ⇌ FADH2 + Trans-Tetradec-2-enoyl-CoA  (cytosol)
   Genes: WP_035619722.1

23. 3-cis-2-trans-enoyl-CoA isomerase, EC 5.3.3.8
   Tetradecenoyl-CoA (n-C14:1CoA) ⇌ Trans-Tetradec-2-enoyl-CoA  (cytosol)
   Genes: WP_035618577.1 or WP_035626258.1

24. Acetyl-CoA C-acyltransferase (tetradecanoyl-CoA) (r), EC 2.3.1.9
   Acetyl-CoA + Tetradecanoyl-CoA (n-C14:0CoA) ⇌ 3-Oxohexadecanoyl-CoA + CoA  (cytosol)
   Genes: WP_035622813.1 or WP_035624506.1

25. 3-hydroxyacyl-CoA dehydrogenase (3-oxohexadecanoyl-CoA), EC 1.1.1.35
   3-Oxohexadecanoyl-CoA + H+ + NADH ⇌ (S)-3-Hydroxyhexadecanoyl-CoA + NAD+  (cytosol)
   Genes: WP_035620912.1 or WP_035624503.1

26. 3-hydroxyacyl-CoA dehydratase (3-hydroxyhexadecanoyl-CoA), EC 4.2.1.74
   (S)-3-Hydroxyhexadecanoyl-CoA ⇌ H2O + Trans-Hexadec-2-enoyl-CoA  (cytosol)
   Genes: WP_035617453.1 or WP_035618577.1 or WP_035626258.1

27. Acyl-CoA dehydrogenase (hexadecanoyl-CoA), EC 1.3.99.3
   FAD + Palmitoyl-CoA (n-C16:0CoA) ⇌ FADH2 + Trans-Hexadec-2-enoyl-CoA  (cytosol)
   Genes: WP_035619722.1

28. 3-cis-2-trans-enoyl-CoA isomerase, EC 5.3.3.8
   Hexadecenoyl-CoA (n-C16:1CoA) ⇌ Trans-Hexadec-2-enoyl-CoA  (cytosol)
   Genes: WP_035618577.1 or WP_035626258.1

29. Acetyl-CoA acyltransferase (hexadecanoyl-CoA), (r)
   3-Oxooctadecanoyl-CoA + CoA ⇌ Acetyl-CoA + Palmitoyl-CoA (n-C16:0CoA)  (cytosol)
   Genes: WP_035622813.1

30. Acetyl-CoA carboxylase, EC 6.4.1.2
   Acetyl-CoA + ATP + Bicarbonate → ADP + H+ + Malonyl-CoA + Phosphate  (cytosol)
   Genes: WP_035617499.1 and WP_035617503.1 and WP_035621709.1 and WP_035628891.1

31. Malonyl-CoA-ACP transacylase, EC 2.3.1.86
   Acyl carrier protein + Malonyl-CoA ⇌ CoA + Malonyl-[acyl-carrier protein]  (cytosol)
   Genes: WP_035617960.1 or WP_035626244.1 or (WP_007137004.1 and WP_035626244.1)

32. Beta-ketoacyl-ACP synthase, EC 2.3.1.86
   Acetyl-ACP + H+ + Malonyl-[acyl-carrier protein] → Acyl carrier protein + Acetoacetyl-ACP + CO2  (cytosol)
   Genes: WP_035617505.1 or WP_035620027.1 or WP_035620055.1 or WP_035620103.1 or WP_035621613.1 or WP_035623418.1 or (WP_035620027.1 and WP_035621219.1)

33. Acetyl-CoA ACP transacylase, EC 2.3.1.86
   Acyl carrier protein + Acetyl-CoA ⇌ Acetyl-ACP + CoA  (cytosol)
   Genes: WP_035617505.1 or WP_035619414.1 or WP_035620027.1 or WP_035620055.1 or WP_035620103.1 or WP_035621219.1 or WP_035621613.1 or WP_035623418.1 or (WP_007137004.1 and WP_035619414.1)

34. Beta-ketoacyl-ACP synthase (2), EC 2.3.1.180
   Acetyl-CoA + H+ + Malonyl-[acyl-carrier protein] → Acetoacetyl-ACP + CO2 + CoA  (cytosol)
   Genes: WP_035617505.1 or WP_035619414.1 or WP_035620027.1 or WP_035620103.1 or WP_035621215.1 or WP_035621219.1 or WP_035621613.1 or (WP_035620027.1 and WP_035621219.1)

35. 3-hydroxy-myristoyl-ACP synthesis
   Dodecanoyl-ACP (n-C12:0ACP) + 2 H+ + Malonyl-[acyl-carrier protein] + NADPH → (R)-3-Hydroxytetradecanoyl-[acyl-carrier protein] + Acyl carrier protein + CO2 + NADP+  (cytosol)
   Genes: (WP_035620027.1 and WP_035624079.1) or (WP_035620055.1 and WP_035624079.1) or (WP_035619720.1 and WP_035620027.1 and WP_035621219.1) or (WP_035620027.1 and WP_035621219.1 and WP_035624079.1)

36. Malonyl-ACP decarboxylase, EC 4.1.1.87
   H+ + Malonyl-[acyl-carrier protein] → Acetyl-ACP + CO2  (cytosol)
   Genes: WP_035617505.1 or WP_035620027.1 or WP_035620055.1 or WP_035620103.1 or WP_035621613.1

37. Acyl-CoA dehydrogenase (dodecanoyl-CoA), EC 1.3.99.3
   Dodecanoyl-CoA (n-C12:0CoA) + FAD → Trans-Dodec-2-enoyl-CoA + FADH2  (cytosol)
   Genes: WP_035619722.1

38. 3-hydroxyacyl-CoA dehydratase (3-hydroxydodecanoyl-CoA), EC 4.2.1.74
   (S)-3-Hydroxydodecanoyl-CoA ⇌ Trans-Dodec-2-enoyl-CoA + H2O  (cytosol)
   Genes: WP_035618577.1 or WP_035626258.1

39. Acyl-CoA dehydrogenase (octadecanoyl-CoA)
   FAD + Stearoyl-CoA (n-C18:0CoA) ⇌ FADH2 + Trans-Octadec-2-enoyl-CoA  (cytosol)
   Genes: WP_035619722.1

40. 3-cis-2-trans-enoyl-CoA isomerase, EC 5.3.3.8
   Octadecenoyl-CoA (n-C18:1CoA) ⇌ Trans-Octadec-2-enoyl-CoA  (cytosol)
   Genes: WP_035618577.1 or WP_035626258.1

41. 3-hydroxyacyl-CoA dehydratase (3-hydroxyoctadecanoyl-CoA), EC 4.2.1.134
   (S)-3-Hydroxyoctadecanoyl-CoA ⇌ H2O + Trans-Octadec-2-enoyl-CoA  (cytosol)
   Genes: WP_035618577.1 or WP_035626258.1

42. 3-hydroxyacyl-CoA dehydrogenase (3-oxododecanoyl-CoA), EC 1.1.1.35
   3-Oxododecanoyl-CoA + H+ + NADH ⇌ (S)-3-Hydroxydodecanoyl-CoA + NAD+  (cytosol)
   Genes: WP_035620912.1 or WP_035624503.1

43. 3-hydroxyacyl-CoA dehydrogenase (3-oxooctadecanoyl-CoA), peroxisomal, EC 1.1.1.35
   3-Oxooctadecanoyl-CoA + H+ + NADH ⇌ (S)-3-Hydroxyoctadecanoyl-CoA + NAD+  (cytosol)
   Genes: WP_035620912.1

44. CDP-Diacylglycerol pyrophostatase (Ecoli)
   H2O + 0.02 CDPdiacylglycerol (E coli) → CMP + 2 H+ + 0.02 Phosphatidate (E.coli)  (cytosol)

45. CDP-Diacylglycerol synthetase (Ecoli)
   CTP + H+ + 0.02 Phosphatidate (E.coli) ⇌ Diphosphate + 0.02 CDPdiacylglycerol (E coli)  (cytosol)
   Genes: WP_035622901.1

Genes: WP_035621375.1, WP_035622813.1, WP_035624506.1, WP_035617499.1, WP_035617503.1, WP_035621709.1, WP_035628891.1, WP_035619722.1, WP_035617505.1, WP_035619414.1, WP_035620027.1, WP_035620055.1, WP_035620103.1, WP_035621219.1, WP_035621613.1, WP_035623418.1, WP_007137004.1, WP_035618577.1, WP_035626258.1, WP_035622901.1, WP_035617453.1, WP_035620912.1, WP_035624503.1, WP_035621215.1, WP_035624079.1, WP_035619720.1, WP_035617960.1, WP_035626244.1